GDP-L-fucose biosynthesis via de novo pathway in Mycetocola lacteus

Class: Nucleotide-sugar biosynthesis. Proteins placed by automatic annotation (unreviewed entries).

Sub-pathway: GDP-L-fucose from GDP-alpha-D-mannose
Step 2 of 2: GDP-L-fucose synthase (EC 1.1.1.271). Genes: fcl (D9V34_12250, A0A3L7ALS8)
  GDP-beta-L-fucose + NADP(+) = GDP-4-dehydro-alpha-D-rhamnose + NADPH + H(+) [RHEA:18885]
